Aminoacyl-tRNA biosynthesis - Mycobacterium seoulense
KEGG pathway mseo00970
Organism: Mycobacterium seoulense (Prokaryotes > Bacteria > Actinomycetota > Mycobacterium)
The steps and any description are KEGG's general ones. This genome's genes are matched to them by orthology.
Class: Genetic Information Processing > Translation

[Reactions]
  L-Tyrosine => L-Tyrosyl-tRNA(Tyr). ATP + L-Tyrosine + tRNA(Tyr) <=> AMP + Diphosphate + L-Tyrosyl-tRNA(Tyr) (R02918, EC 6.1.1.1). Catalysed by tyrosyl-tRNA synthetase: tyrS (MSEO_11730).
  L-Alanine => L-Alanyl-tRNA. ATP + L-Alanine + tRNA(Ala) <=> AMP + Diphosphate + L-Alanyl-tRNA (R03038, EC 6.1.1.7). Catalysed by alanyl-tRNA synthetase: alaS (MSEO_08160).
  L-Arginine => L-Arginyl-tRNA(Arg). ATP + L-Arginine + tRNA(Arg) <=> AMP + Diphosphate + L-Arginyl-tRNA(Arg) (R03646, EC 6.1.1.19). Catalysed by arginyl-tRNA synthetase: argS (MSEO_24750).
  L-Asparaginyl-tRNA(Asn) => L-Aspartyl-tRNA(Asn). L-Asparaginyl-tRNA(Asn) + L-Glutamate + Orthophosphate + ADP <=> L-Aspartyl-tRNA(Asn) + L-Glutamine + ATP + H2O (R04212, EC 6.3.5.6). Catalysed by aspartyl-tRNA(Asn)/glutamyl-tRNA(Gln) amidotransferase subunit A: gatA (MSEO_03780); aspartyl-tRNA(Asn)/glutamyl-tRNA(Gln) amidotransferase subunit B: gatB (MSEO_03810); aspartyl-tRNA(Asn)/glutamyl-tRNA(Gln) amidotransferase subunit C: gatC (MSEO_03770).
  L-Cysteine => L-Cysteinyl-tRNA(Cys). ATP + L-Cysteine + tRNA(Cys) <=> AMP + Diphosphate + L-Cysteinyl-tRNA(Cys) (R03650, EC 6.1.1.16). Catalysed by cysteinyl-tRNA synthetase: cysS (MSEO_34730).
  Glutaminyl-tRNA => L-Glutamyl-tRNA(Gln). Glutaminyl-tRNA + L-Glutamate + Orthophosphate + ADP <=> L-Glutamyl-tRNA(Gln) + L-Glutamine + ATP + H2O (R03905, EC 6.3.5.7). Catalysed by aspartyl-tRNA(Asn)/glutamyl-tRNA(Gln) amidotransferase subunit A: gatA; aspartyl-tRNA(Asn)/glutamyl-tRNA(Gln) amidotransferase subunit B: gatB; aspartyl-tRNA(Asn)/glutamyl-tRNA(Gln) amidotransferase subunit C: gatC.
  Glycine => Glycyl-tRNA(Gly). ATP + Glycine + tRNA(Gly) <=> AMP + Diphosphate + Glycyl-tRNA(Gly) (R03654, EC 6.1.1.14). Catalysed by glycyl-tRNA synthetase: glyS (MSEO_21540).
  L-Histidine => L-Histidyl-tRNA(His). ATP + L-Histidine + tRNA(His) <=> AMP + Diphosphate + L-Histidyl-tRNA(His) (R03655, EC 6.1.1.21). Catalysed by histidyl-tRNA synthetase: hisS (MSEO_07900).
  L-Isoleucine => L-Isoleucyl-tRNA(Ile). ATP + L-Isoleucine + tRNA(Ile) <=> AMP + Diphosphate + L-Isoleucyl-tRNA(Ile) (R03656, EC 6.1.1.5). Catalysed by isoleucyl-tRNA synthetase: ileS (MSEO_10160).
  L-Leucine => L-Leucyl-tRNA. ATP + L-Leucine + tRNA(Leu) <=> AMP + Diphosphate + L-Leucyl-tRNA (R03657, EC 6.1.1.4). Catalysed by leucyl-tRNA synthetase: leuS (MSEO_39660).
  L-Lysine => L-Lysyl-tRNA. ATP + L-Lysine + tRNA(Lys) <=> AMP + Diphosphate + L-Lysyl-tRNA (R03658, EC 6.1.1.6). Catalysed by lysyl-tRNA synthetase, class II: lysX (MSEO_11280), lysS1 (MSEO_34990).
  L-Methionine => L-Methionyl-tRNA. ATP + L-Methionine + tRNA(Met) <=> AMP + Diphosphate + L-Methionyl-tRNA (R03659, EC 6.1.1.10). Catalysed by methionyl-tRNA synthetase: metG (MSEO_27990).
  L-Methionyl-tRNA + 10-Formyltetrahydrofolate <=> Tetrahydrofolate + N-Formylmethionyl-tRNA (R03940, EC 2.1.2.9). Catalysed by methionyl-tRNA formyltransferase: fmt (MSEO_08600).
  L-Phenylalanine => L-Phenylalanyl-tRNA(Phe). ATP + L-Phenylalanine + tRNA(Phe) <=> AMP + Diphosphate + L-Phenylalanyl-tRNA(Phe) (R03660, EC 6.1.1.20). Catalysed by phenylalanyl-tRNA synthetase alpha chain: pheS (MSEO_11380); phenylalanyl-tRNA synthetase beta chain: pheT (MSEO_11390).
  L-Proline => L-Prolyl-tRNA(Pro). ATP + L-Proline + tRNA(Pro) <=> AMP + Diphosphate + L-Prolyl-tRNA(Pro) (R03661, EC 6.1.1.15). Catalysed by prolyl-tRNA synthetase: proS (MSEO_05310).
  L-Serine => L-Seryl-tRNA(Ser). ATP + L-Serine + tRNA(Ser) <=> AMP + Diphosphate + L-Seryl-tRNA(Ser) (R03662, EC 6.1.1.11). Catalysed by seryl-tRNA synthetase: serS (MSEO_38330).
  L-Threonine => L-Threonyl-tRNA(Thr). ATP + L-Threonine + tRNA(Thr) <=> AMP + Diphosphate + L-Threonyl-tRNA(Thr) (R03663, EC 6.1.1.3). Catalysed by threonyl-tRNA synthetase: thrS (MSEO_07560).
  L-Tryptophan => L-Tryptophanyl-tRNA(Trp). ATP + L-Tryptophan + tRNA(Trp) <=> AMP + Diphosphate + L-Tryptophanyl-tRNA(Trp) (R03664, EC 6.1.1.2). Catalysed by tryptophanyl-tRNA synthetase: trpS (MSEO_50160).
  L-Valine => L-Valyl-tRNA(Val). ATP + L-Valine + tRNA(Val) <=> AMP + Diphosphate + L-Valyl-tRNA(Val) (R03665, EC 6.1.1.9). Catalysed by valyl-tRNA synthetase: valS (MSEO_22630).
  L-Aspartate => L-Aspartyl-tRNA(Asp). tRNA(Asp) + L-Aspartate + ATP <=> L-Aspartyl-tRNA(Asp) + Diphosphate + AMP (R05577, EC 6.1.1.12). Catalysed by aspartyl-tRNA synthetase: aspS (MSEO_08020).
  L-Glutamate => L-Glutamyl-tRNA(Glu). tRNA(Glu) + L-Glutamate + ATP <=> L-Glutamyl-tRNA(Glu) + Diphosphate + AMP (R05578, EC 6.1.1.17). Catalysed by glutamyl-tRNA synthetase: gltX (MSEO_03930).
  L-Serine => L-Seryl-tRNA(Sec). ATP + L-Serine + tRNA(Sec) <=> AMP + Diphosphate + L-Seryl-tRNA(Sec) (R08218, EC 6.1.1.11). Catalysed by seryl-tRNA synthetase: serS.
  L-Seryl-tRNA(Sec) => L-Selenocysteinyl-tRNA(Sec). L-Seryl-tRNA(Sec) + Selenophosphoric acid <=> L-Selenocysteinyl-tRNA(Sec) + Orthophosphate (R08219, EC 2.9.1.1). Catalysed by L-seryl-tRNA(Ser) seleniumtransferase: selA (MSEO_36050).

[Other genes on the map]
  MSEO_t00300: tRNA-Ala [K14218]
  MSEO_t00460: tRNA-Ala [K14218]
  MSEO_t00020: tRNA-Ala [K14218]
  MSEO_t00230: tRNA-Arg [K14219]
  MSEO_t00270: tRNA-Arg [K14219]
  MSEO_t00310: tRNA-Arg [K14219]
  MSEO_t00420: tRNA-Arg [K14219]
  MSEO_t00200: tRNA-Asn [K14220]
  MSEO_t00330: tRNA-Asp [K14221]
  MSEO_t00070: tRNA-Cys [K14222]
  MSEO_t00180: tRNA-Cys [K14222]
  MSEO_t00030: tRNA-Gln [K14223]
  MSEO_t00290: tRNA-Gln [K14223]
  MSEO_t00340: tRNA-Glu [K14224]
  MSEO_t00040: tRNA-Glu [K14224]
  MSEO_t00490: tRNA-Gly [K14225]
  MSEO_t00220: tRNA-Gly [K14225]
  MSEO_t00080: tRNA-Gly [K14225]
  MSEO_t00240: tRNA-His [K14226]
  MSEO_t00470: tRNA-Ile [K14227]
  MSEO_t00280: tRNA-Leu [K14228]
  MSEO_t00140: tRNA-Leu [K14228]
  MSEO_t00450: tRNA-Leu [K14228]
  MSEO_t00100: tRNA-Leu [K14228]
  MSEO_t00260: tRNA-Leu [K14228]
  MSEO_t00250: tRNA-Lys [K14229]
  MSEO_t00350: tRNA-Lys [K14229]
  MSEO_t00010: tRNA-Met [K14230]
  MSEO_t00190: tRNA-Met [K14230]
  MSEO_t00520: tRNA-Met [K14230]
  MSEO_t00320: tRNA-Phe [K14231]
  MSEO_t00110: tRNA-Pro [K14232]
  MSEO_t00380: tRNA-Pro [K14232]
  MSEO_t00210: tRNA-Pro [K14232]
  MSEO_t00430: tRNA-Ser [K14233]
  MSEO_t00410: tRNA-Ser [K14233]
  MSEO_t00400: tRNA-Ser [K14233]
  MSEO_t00440: tRNA-Ser [K14233]
  MSEO_t00360: tRNA-Thr [K14234]
  MSEO_t00370: tRNA-Thr [K14234]
  MSEO_t00510: tRNA-Thr [K14234]
  MSEO_t00530: tRNA-Trp [K14235]
  MSEO_t00500: tRNA-Tyr [K14236]
  MSEO_t00160: tRNA-Val [K14237]
  MSEO_t00090: tRNA-Val [K14237]
  MSEO_t00060: tRNA-Val [K14237]
  MSEO_t00390: tRNA-Sec [K14238]
